Traes_5BL_096B0BDA8 targets (part 3 of 3)
Triticum aestivum, PlantRegMap

Genes with the motif in their promoter, continued:
Traes_6DL_C37F8901F, Traes_1DL_7F4438BF5, Traes_5DL_BA9A7E510, Traes_1BL_50723B2C8, Traes_4DL_D18AAD436, EPlTAEG00000006382, Traes_5BL_1EA9B7C69, Traes_4AS_CFFD00B86, Traes_7AL_11A1B8B40, Traes_7BS_0B82BFBBB, Traes_5DL_6A69A8075, Traes_4BL_65CC7CBDB, TRAES3BF016000030CFD_g, Traes_2BS_BA3E89879, Traes_5DL_CA0A351D3, Traes_2BL_302CFFC26, TRAES3BF116200070CFD_g, TRAES3BF078500370CFD_g, Traes_6AS_525E9E67E, Traes_2AS_F37A49C29, Traes_5BL_66CC17728, Traes_2DS_D8ACD8F64, Traes_2DL_CAF861E41, Traes_2BL_F9F0350F3, EPlTAEG00000007863,
EPlTAEG00000010152, Traes_1AL_4E24D87DB, Traes_7BS_65499DFD4, EPlTAEG00000007390, Traes_2AL_9F57CAD4F, Traes_5DS_64C30A803, Traes_2DS_FF6CC8441, Traes_7AL_5ECCE13C0, Traes_5DL_FF663029A, Traes_2BS_078D29973, Traes_5BL_C2A30102B, Traes_6AS_0A93464E7, Traes_6DL_710F6519F, Traes_6BL_FBEAD040D, Traes_5DL_BFD22B015, Traes_3AS_10B9C65E0, Traes_2BL_7B9673A80, Traes_5DL_12B63B72E, Traes_3B_60577DBAE, Traes_1AL_BF84D919F, EPlTAEG00000005233, EPlTAEG00000005783, Traes_6AS_47F4AF32D, Traes_2BL_51C841B59, Traes_2AL_E0AB32412,
Traes_6DL_DCA435697, Traes_1DL_A0E21D8B9, Traes_1BS_CEB0F498D, Traes_2DS_E10233A82, EPlTAEG00000004361, Traes_5DS_9E038EFF9, Traes_2BL_9C5EE9AE7, Traes_6DS_8D82C81DB, Traes_2AL_5181F4D1F, EPlTAEG00000005147, Traes_2BS_55E9784DF, Traes_5BL_1D75C197C, Traes_2BL_301EE0DC7, Traes_5DS_ECC51503F, Traes_3AL_0CFD043FB, Traes_4BS_467838FA9, Traes_2AL_956419DF5, Traes_2BS_E6BBA1525, Traes_3AL_562E40B1D, Traes_4AL_B1EF77D9E, EPlTAEG00000001807, Traes_7DL_95B12DA9A, TRAES3BF040500080CFD_g, Traes_5DL_DC5786149, Traes_7AL_35165D4BE,
Traes_1BL_4229BC4F5, Traes_1DL_52160A969, Traes_2AL_C0ED9E161, Traes_3AS_EB4E96547, Traes_5DL_F9F79D56D, Traes_5DS_248A474A1, Traes_2AL_EDC0D32DF, EPlTAEG00000008257, Traes_5AL_0B9E87942, Traes_4BL_E48C704F1, Traes_2BL_580DCA647, Traes_2AS_11627F727, Traes_2AS_7D58356F2, EPlTAEG00000004008, Traes_6DL_E80867546, Traes_7DL_04EE93B8F, Traes_2BL_D7F68B61E, Traes_5BL_C2D7E637F, TRAES3BF039600140CFD_g, Traes_4DL_3A70ABE92, Traes_2AL_BD680548F, Traes_1DL_9621DCAD8, Traes_5DL_DC311D66A, EPlTAEG00000006722, EPlTAEG00000005590,
Traes_7AS_7D84AE46E, Traes_5BL_11A7A1F5C, Traes_3AS_F5D3E0CC5, Traes_5BL_18D3F8F38, Traes_6DL_5E791FDE1, TRAES3BF024600160CFD_g, EPlTAEG00000000427, Traes_7DL_23E42FB00, Traes_2AL_C345ED501, Traes_1BL_4CAB28F5F, EPlTAEG00000005737, Traes_6AS_A07F8480F, Traes_5BL_2F8F8CD07, Traes_1AL_E3AB3A73C, Traes_6BL_9BFF0AEE2, Traes_7DS_1C2DF2E84, Traes_7AS_BA8DB153D, Traes_4AL_1A77E3F76, EPlTAEG00000000464, Traes_3AL_61D8E92DB, EPlTAEG00000005230, TRAES3BF024700120CFD_g, Traes_4AL_BDDA9E30C, Traes_4DL_A266BC7CA, Traes_4DS_8ED58C477,
Traes_4AS_59897BBAB, Traes_3AL_E48D96E6C, Traes_2DL_7894656ED, Traes_5DS_2730135CD, Traes_1AS_9BC6FF489, Traes_7DS_7B18D90B9, Traes_1DL_15BA162BC, Traes_3B_B7D3B69FD, EPlTAEG00000001946, Traes_5DL_74A8F0652, Traes_6DL_384CFD7ED, Traes_1AS_DD43CEBFC, Traes_3AS_6706B4CCE, Traes_4BL_5AF7ACF03, Traes_7BS_462DD3C32, Traes_4AL_5D9EE68E4, Traes_5BS_710D95AB5, Traes_6DS_A1487B58B, TRAES3BF168400230CFD_g, TRAES3BF021600160CFD_g, Traes_4BS_500933268, Traes_7BS_60577DBAE, Traes_1DS_0CB6BB053, Traes_3DL_CCA15354D, TRAES3BF181300010CFD_g,
Traes_3DL_73ACAB95C, Traes_6AL_45ADC21CF, Traes_4BL_0FEAC9A52, Traes_3AL_5F34921C3, EPlTAEG00000007817, Traes_7DL_642923CE1, EPlTAEG00000008433, TRAES3BF072800020CFD_g, Traes_2AL_8CBEE2F6B, Traes_5BL_A5AD4A5A5, Traes_5DS_D4724C881, Traes_3DL_2869C6EDE, Traes_2AL_6EA83C2B5, Traes_2BL_85629BCE9, Traes_2BL_EBE7AD4D4, EPlTAEG00000009287, Traes_6AS_8FAD665D1, EPlTAEG00000001839, Traes_2DL_336B68FA9, Traes_5DL_425B2BDA8, Traes_1BL_ED3E8E5A3, Traes_4AL_9D79BE8FB, Traes_7AL_5B57EF9FC, Traes_5AL_A0F50CD71, Traes_2AS_10B992D89,
EPlTAEG00000007624, Traes_6AL_80147B357, Traes_5DL_D34420AE3, Traes_7AL_1C7EDE4C1, Traes_6AS_ECF56A55D, Traes_1DS_503504E89, Traes_3B_DAC60EB1C, Traes_7AL_BBBA81A74, TRAES3BF067800040CFD_g, Traes_1AS_7C15EE1DE, Traes_4DL_FD1042463, Traes_4BS_52E8A2788, Traes_7AL_842775A88, Traes_6BL_8E27002C6, EPlTAEG00000005114, Traes_3DL_9D99D436E, Traes_2AL_2C4D43BDD, EPlTAEG00000007308, Traes_2DL_56F288B25, TRAES3BF082100100CFD_g, Traes_5DL_7ACECB300, Traes_7AS_DEDCD66A2, Traes_2BL_A3D46B3C3, Traes_1BL_8F3E42C0A, Traes_3DS_8F0CA1ACB,
Traes_4BL_6260FBCD6, Traes_4AS_745DD9E4A, Traes_2AS_84673C57E, Traes_4DL_0C836BFC9, Traes_6DL_311F47955, Traes_2BL_E82F7902D, TRAES3BF025700090CFD_g, Traes_4AS_15735195A, Traes_4AS_0043097E5, Traes_4AS_45F88E6B8, Traes_7AS_9674F6981, Traes_3AS_498FA9734, Traes_5AS_60577DBAE, Traes_4AL_E769BB5A6, Traes_3AS_AA24D4461, Traes_4AL_FCF107EEE, Traes_1AL_5321917F4, Traes_6AL_89BBAB9FF, Traes_5DS_D7092F4AA, Traes_3B_420994D45, Traes_6BS_E41797761, Traes_5BL_FC4E5FB7C, TRAES3BF016000010CFD_g, EPlTAEG00000003011, Traes_4DL_A2012EA68,
EPlTAEG00000003074, Traes_6BS_0FA160F34, Traes_5BL_4B55FFD72, TRAES3BF137200040CFD_g, Traes_4AL_D496B8C4C, Traes_6BL_188D9C8B4, Traes_6DL_E3F8412B5, Traes_4BL_E7D810D57, Traes_4AS_DBDA5E9C6, Traes_4BS_C0973D1DA, Traes_6AL_9B873CB22, Traes_5DL_DD542B202, Traes_2BL_910650EEE, EPlTAEG00000001844, Traes_3AS_F27BB108C, Traes_5BL_035F15D8B, Traes_4DS_52558EEFD, Traes_4DL_84B5AA764, Traes_7DL_875C956C1, EPlTAEG00000004806, Traes_2DS_50072D545, TRAES3BF113400160CFD_g, Traes_6AL_2D9CCDCF7, Traes_6AL_50EAEB73C, Traes_5DS_6D4421C33,
EPlTAEG00000003608, Traes_1AS_EB984B8A2, Traes_2BL_ACD272701, Traes_5DL_63DF8D609, Traes_4AL_B9AC4BB961, Traes_7DS_02539EB3B, Traes_7AS_56E482DF2, Traes_5BL_EC1F3715B1, Traes_5BL_255FD7E3D, Traes_4AL_CFCCF1DC1, Traes_6AS_6393DA8C7, Traes_6DL_D405BA1A1, Traes_7AS_2D1970A51, Traes_5BS_06FF08B85, Traes_4DL_8583B5942, Traes_2DL_9DFA72F56, Traes_2DS_1BA7B8A2C, Traes_4AS_85117AA8B, Traes_1DL_690BC8EF6, Traes_2AS_FAB03580F, Traes_5BL_A6A747ACA, Traes_2DL_E1D16B3C9, TRAES3BF090000010CFD_g, Traes_6BS_520702625, Traes_7BL_105BCB420,
Traes_2DS_4CD4C5AAD, Traes_5BL_F07E57AB9, Traes_7BL_6AF703F621, Traes_2BL_60577DBAE, Traes_6AL_9AC9EDDFC, Traes_4DL_7215E8D45, EPlTAEG00000003214, Traes_5BL_0AD832CC2, Traes_1AL_DAA3531A3, Traes_7DS_AB84188F5, Traes_4AL_B6D1BAF0D, Traes_5BL_AD0B83DAC, Traes_3DS_1866F6C9A, Traes_4DS_0490170D0, Traes_6DS_BDE4B1828, Traes_7DL_4D79CFF28, EPlTAEG00000009301, Traes_1BL_DAB34DF37, EPlTAEG00000000654, Traes_7DL_9423AB6A4, Traes_3AL_B1E3D8BA1, Traes_2BL_84494ED51, TRAES3BF024600100CFD_g, Traes_2DL_717EBE548, TRAES3BF048900210CFD_g,
Traes_2AS_0D83C87D3, Traes_5AL_8541A326D, Traes_2BS_FC7817CD5, Traes_2BL_8841970C1, Traes_7DS_A13F9CC53, Traes_3AL_2D3431D30, Traes_7AL_72041F879, Traes_2AL_DA25AC54D, Traes_1BL_1E61EBE23, Traes_4DS_E4D772840, EPlTAEG00000004026, Traes_2AS_78F269789, Traes_4BL_0DDC835B8, Traes_5AL_F4A33E39D, Traes_6DS_014CFA8CB, Traes_4AS_5E8921B35, Traes_4DS_A751A891F, Traes_4BL_F7D08B460, Traes_4AL_DFFEABB2B, Traes_7AL_2A96412C6, Traes_6BL_C0AD8A875, EPlTAEG00000004669, TRAES3BF171500010CFD_g, Traes_5BL_F977DE803, TRAES3BF183000040CFD_g,
Traes_5BS_498B19FB1, Traes_1BL_85AADBE7E, EPlTAEG00000001280, TRAES3BF177200040CFD_g, EPlTAEG00000009099, Traes_4BL_8D705AD7D, Traes_5DL_3A1F6A0F1, TRAES3BF021000040CFD_g, Traes_1BS_17AD11368, Traes_6DL_18A36EF0F, Traes_2AL_E59A6FCA8, Traes_1BL_1DFC68959, Traes_7DL_F036E5075, EPlTAEG00000006597, Traes_4DL_6A06FA4A1, EPlTAEG00000003176, EPlTAEG00000003398, Traes_3DL_C91193C5A, Traes_3DL_2D0BFD456, Traes_6DS_8BA7E1972, Traes_4BL_F98239B7E, Traes_1DL_9CDB63DCB, Traes_4AL_DEBF19E6D, Traes_1AS_49B9E658F, Traes_5BS_8939F7BF0,
Traes_1BL_9DA22ABF9, TRAES3BF060500300CFD_g, Traes_2DS_93608B31A, Traes_7DS_E56741EE5, Traes_5AS_F142D688A, TRAES3BF003200060CFD_g, EPlTAEG00000009051, TRAES3BF078500270CFD_g, Traes_3DS_8A670B311, Traes_5DS_F4C2842101, Traes_5DS_BE3364D29, Traes_4BS_071914ED5, Traes_6BL_168034B0D, TRAES3BF084700050CFD_g, Traes_2AL_783CF383F, TRAES3BF171700160CFD_g, Traes_7BL_F76133C09, Traes_2AL_AB7879087, Traes_1DL_3619D1875, Traes_4AL_46280BD97, Traes_2BL_C7C64DC95, TRAES3BF078500080CFD_g, Traes_5DS_DCEAF6CC8, Traes_5AS_CEF869124, TRAES3BF153400020CFD_TG,
Traes_2BL_316434127, Traes_4DS_EB3F07DB7, Traes_5BL_4AB318AA4, Traes_5DL_B23DF2D78, Traes_1BL_55F7A8D5B, Traes_4DL_A0FB58F7A, Traes_2BL_43CF71152, Traes_5AL_DB5C1047D, Traes_2BS_F118753CB, Traes_2BS_B965837BA, Traes_5BL_EDA6C077E, Traes_7BL_4409117A8, Traes_2BL_4DDD8C395, Traes_6BL_E184FA5D4, Traes_2AS_219522519, Traes_6AS_1D831528B, EPlTAEG00000002390, Traes_5AL_F4F81C76E, EPlTAEG00000007486, Traes_7BL_EDE0B195F, TRAES3BF014100100CFD_g, EPlTAEG00000000623, Traes_3AL_8F9641C83, EPlTAEG00000000329, Traes_4BS_C8E3B2EFA,
EPlTAEG00000000153, Traes_1AL_1444D461A1, Traes_2AL_DEFFD724C, Traes_1AL_A6E2CB1DF, EPlTAEG00000001268, Traes_4AS_2F8511C12, Traes_2BL_CF5AE9C32, Traes_5BL_7CCF44DFE, EPlTAEG00000000094, EPlTAEG00000002575, Traes_7DL_F765BC51F, Traes_4DL_367544A3B, Traes_1BS_CFF6DF7BB, Traes_1AL_9097027B6, Traes_3AL_20BEEC0B6, Traes_6BS_3D0FE96AC, Traes_6BS_C15136C2F, Traes_2BS_0DE7A8445, Traes_6AL_925183FA9, Traes_1BL_DD41A3C1C, Traes_6AS_F2DB64B65, Traes_4AL_AF3BE0639, Traes_5BS_6428B3DA5, Traes_4DL_36DE60066, Traes_1BL_325A2C8C0,
TRAES3BF116200010CFD_g, Traes_5BL_6EA266CF7, TRAES3BF161700010CFD_g, Traes_3DL_880C67AFC, Traes_7DL_87A7D324B, Traes_4BL_A7A3F8512, EPlTAEG00000003363, Traes_2AL_463D8226B, Traes_7AL_7FE763183, Traes_2DL_BD8BC5F48, Traes_4DL_031E4150C, Traes_1BL_DB8D5ECC9, Traes_2BL_A60E22001, Traes_5BL_90FA336C8, Traes_3DL_574C546E8, EPlTAEG00000000504, TRAES3BF030500090CFD_g, Traes_4BS_668A7A78A, Traes_6AS_C2A0304A2, Traes_4DS_AFE4F1440, Traes_5DL_47101DD5D, Traes_3DS_CC24E075F, TRAES3BF094000060CFD_g, Traes_7DS_E464DD380, Traes_1BL_EF854041C,
Traes_2BL_C426F3822, Traes_2AL_A2B46F76D, TRAES3BF090300160CFD_g, TRAES3BF097600020CFD_g, Traes_7AL_D899C2E0A, Traes_5BL_34FB1D39C, Traes_5BL_37BCDC940, EPlTAEG00000004074, TRAES3BF127300040CFD_g, Traes_4AL_92BADF254, EPlTAEG00000009105, Traes_5BS_86C1C9A9F, Traes_2AS_174193654, Traes_1BS_AC2BB761D, Traes_1AS_940FE1A96, Traes_2BL_89C78D2DA, Traes_6BS_CA8A95031, EPlTAEG00000005743, EPlTAEG00000009042, Traes_5BL_ACCC73C8B, Traes_2DS_8996E680C, Traes_4DL_6A689F72B, Traes_6BL_3A8F4AC47, Traes_5DL_0DA1FAFE8, Traes_5BL_4E18D2CA5,
EPlTAEG00000004601, Traes_3DL_687C74C0F, Traes_2AL_236251E71, Traes_1DL_19BB7096F, Traes_1AL_D095A7D4B, Traes_5BL_4B68B4F48, TRAES3BF042200020CFD_g, EPlTAEG00000004663, Traes_7BS_A7358355C, EPlTAEG00000001892, Traes_5BS_242B8923E, Traes_6BL_8A5EE61E0, TRAES3BF091100030CFD_g, Traes_6BL_9353FB6E5, Traes_2BS_CA4347B40, Traes_2DS_16C5A535D, Traes_2AL_A621EC384, Traes_4DS_CDC8E6A04, EPlTAEG00000005204, Traes_1BL_E42A6ABBC, Traes_7BS_A2AD63659, Traes_7BS_37AA60A70, Traes_7BL_4E1A06669, Traes_6AS_999DF6AE7, Traes_6BL_72B902318,
Traes_5DS_7E37A86A1, Traes_2AL_9AD482C35, Traes_7AL_843851AC9, Traes_1AL_AB5F1C8C9, Traes_3B_189FA2C94, Traes_7AS_00180F2F5, TRAES3BF010600020CFD_g, EPlTAEG00000008480, Traes_6AS_80D939E7C, Traes_6BS_28B1B89B5, Traes_2DL_865292483, Traes_2AL_82A3E86D7, Traes_6DS_B792C9D1E, Traes_4DL_99D225CFC, Traes_5AL_DE8D07259, Traes_1DL_5D1EBA99F, Traes_2BL_DF71AA091, Traes_7AS_F9E61753D, Traes_4DS_AFC036295, Traes_3AL_762B834F8, EPlTAEG00000005297, Traes_5BL_881B53ED0, Traes_7BL_2895AB042, Traes_3B_C3CA8A407, Traes_2DS_78A6DB299,
TRAES3BF155700020CFD_TG, Traes_5DL_520702625, EPlTAEG00000001867, TRAES3BF077500020CFD_g, Traes_6DS_FCF76AD72, Traes_2AL_438C50B63, Traes_1BL_0E23FAB50, Traes_6DS_B8E4EAAB5, Traes_5BL_6DE7545E8, EPlTAEG00000005789, Traes_6AL_0B45BE15F, EPlTAEG00000009334, Traes_4DL_D45EA2CF0, Traes_4AL_DB38630BD, EPlTAEG00000009665, Traes_3AL_5490CF370, EPlTAEG00000009274, Traes_6BS_422C6E0C7, Traes_5BL_F258582BB, EPlTAEG00000008533, EPlTAEG00000002899, Traes_2DL_972343835, Traes_4BL_2E125A702, TRAES3BF080500050CFD_g, Traes_2AL_62914022B,
Traes_2BL_2ABDF1A38, Traes_6BS_F1B184423, TRAES3BF066000010CFD_g, Traes_2DL_F8CF41335, Traes_6DS_1112C86F5, EPlTAEG00000007840, Traes_2AL_F1D899FDB, Traes_7BL_2A9758756, Traes_1BS_FBF1374A6, Traes_5BL_7EBF3175A, Traes_2AL_C3E7F1648, EPlTAEG00000005942, Traes_5DS_F4C284210, Traes_5DS_BE567D7F1, Traes_2BL_89712DE2D, Traes_4AS_8A5A525A5, Traes_2BL_4CF076AAB, Traes_7DS_F5A240B02, Traes_1BL_D24BED30B, Traes_6DL_D1C9CE275, Traes_5DL_34595A8CC, Traes_2BS_7AA593074, EPlTAEG00000006876, Traes_4AS_DBB5283EB, Traes_1BS_3B3922571,
Traes_2BL_5A62BB73D, EPlTAEG00000007649, Traes_5DL_6546498F0, Traes_3AL_967A62E24, Traes_4DS_9B0C060DF, Traes_2BL_31BA4BD04, Traes_5BL_0EC4788EF, Traes_2BS_F70FE410B, Traes_6DL_43C028770, Traes_7AS_E13038BA8, Traes_7BL_5CF0667F3, Traes_7DL_C22FEA651, Traes_5AL_FAF49FE8C, Traes_7DS_1BA3B9A72, Traes_7BL_C7FAF31A7, Traes_4DL_39159EFE0, EPlTAEG00000003793, Traes_2BS_BF7938EDD, Traes_1AS_9D56D5F6F, Traes_2AL_95E006E0B, Traes_4DL_9A66824D0, Traes_7DL_A2096A724, Traes_1DL_81D66DA6D, Traes_5BL_78C2B42E5, Traes_7AL_AF69B6853,
Traes_6AS_522122669, Traes_2DL_2CD927FDA, Traes_3DS_60577DBAE, Traes_4AL_0F0612B29, Traes_1BS_60577DBAE, Traes_1BL_1AC47C44C, Traes_2DL_BC765BC5F, Traes_4AS_EBCEE40E9, Traes_5BL_2F6B306DD, Traes_2BL_CC903E532, Traes_6DS_91AFBD070, Traes_6AS_4A74E9415, Traes_2DL_88BCBD6BF1, Traes_4AL_36FAF99DE1, Traes_5BL_8F04303FE, TRAES3BF061600030CFD_g, Traes_7AS_EC75E7941, EPlTAEG00000001183, Traes_2AS_FEBDEF579, Traes_1BL_B0FD45910, Traes_1AS_6DBF64866, TRAES3BF168600010CFD_g, Traes_6AL_EA45D02B6, Traes_7BS_9B5CB62B1, Traes_6AL_AF32A6C54,
Traes_1AS_B0944ADD3, EPlTAEG00000004658, Traes_6DL_275FA4D5F, TRAES3BF085800030CFD_g, Traes_7BL_31ED6D6F5, Traes_7BS_0C6E2D8CE, Traes_5BL_C25DDBC29, Traes_6DS_186AD71E4, TRAES3BF080100060CFD_g, Traes_4DS_598A04600, Traes_5DL_6E2DD80321, Traes_1AL_A7173BBAE, Traes_4AL_27C235951, Traes_5DL_A998B335B, Traes_4AL_398B38CAB, Traes_4BS_8AB6A37D0, Traes_6DS_C1B74A6EC, EPlTAEG00000009556, TRAES3BF024900020CFD_g, Traes_1DS_27349324C, Traes_2AL_2D31C0347, Traes_3DL_559FF19FE, Traes_4DL_0913AEE2D, Traes_4AL_FE0C5AEF4, EPlTAEG00000008118,
EPlTAEG00000003189, Traes_5BL_42354E8D4, Traes_5DL_F66D7EF84, Traes_1AS_B1C8BE174, Traes_5DL_DEAD02939, EPlTAEG00000000478, TRAES3BF073600040CFD_g, Traes_3DL_BEE19CCB2, Traes_3AL_989AE5FD3, Traes_5BL_3AF852D9A, Traes_4BL_658167E24, EPlTAEG00000001649, Traes_1AL_BB4758A6F, Traes_3DS_D8BE24595, Traes_5AL_34F87C6CD, EPlTAEG00000009719, Traes_2DL_12965A54A, Traes_5AL_3D428847B, Traes_6BL_07FCFDD8D, Traes_2AS_15D7300B6, Traes_2DL_2FA12570A, Traes_3AL_A306585EF, EPlTAEG00000006142, Traes_4AL_B174DBADB, Traes_1BL_BED7D477C,
Traes_5BL_57FAA23EE, Traes_4AS_21E5D9689, Traes_1AL_ED85909BE, Traes_4BL_B22D6C50B, Traes_1BS_520702625, Traes_1DS_D38529766, Traes_5BL_BA3BEBC80, Traes_2DS_819A60F1E, Traes_5BL_1A64812FC, Traes_5AL_32C87EDAF, Traes_3DS_E8BFC7F7D, Traes_4AS_C68517AC8, Traes_5BL_393E0428D, Traes_5BS_6728B287D, Traes_2AL_2A6F8CE85, Traes_1BL_303799C7E, EPlTAEG00000010040, Traes_7BL_9FBB80E77, Traes_7DL_387BCF1E8, Traes_5DL_8115D3D0D, Traes_4BL_80E33158E, Traes_2AS_95B272DDE, EPlTAEG00000008414, Traes_2AL_6FC0F441E, EPlTAEG00000002160,
Traes_5DS_9031479C6, TRAES3BF002600110CFD_g, TRAES3BF089000100CFD_g, Traes_1DL_2A17EE523, Traes_6AS_541AE93BA, Traes_7BL_EFCF54B47, Traes_6DL_A9902BA1E, Traes_7DS_BC1C0F9B3, Traes_4DS_9F0BEB849, Traes_5BL_59E02504D, EPlTAEG00000002461, Traes_6AL_AC8FBFEEB, Traes_6BS_21574D556, Traes_2AL_8BF94C3FC1, Traes_6DS_4B92712B4, Traes_6DS_B2748EB95, Traes_4AS_7C9340F03, Traes_1AL_D997AAC66, Traes_7DL_271C7BED5, Traes_6AS_60577DBAE, Traes_2BL_5D16D7435, Traes_7AS_012634EF9, Traes_2BL_E7C8AB88E, Traes_2AL_3F3117458, Traes_7AS_2BF2F495C,
Traes_6DL_0B36E5627, Traes_6AL_9B90880D5, TRAES3BF087100040CFD_g, Traes_5AS_7C28D2F48, Traes_6BL_9B6B5DC3E, EPlTAEG00000009728, Traes_3DL_D1AFDC9F4, Traes_1DS_7DCFDE673, Traes_4AS_D5F8B2031, Traes_4AL_AD81E7D4B, Traes_7AL_60577DBAE, TRAES3BF056900050CFD_g, Traes_1AL_B01211A03, TRAES3BF062200030CFD_g, Traes_2BS_1ABE92B8A, Traes_1AS_FF9C111B2, EPlTAEG00000001647, Traes_6DS_AAA3898C9, Traes_5BL_B984B56DC, Traes_2AL_E25E6DC7F1, Traes_4BL_86E769C3E, Traes_1AL_3AA06DD91, Traes_5AL_14FA12A27, Traes_7DS_0B0A211A9, Traes_4AL_07DD1A9CD,
Traes_7AS_71BE153C7, Traes_6BS_8867EBAF7, Traes_6BL_07BA4F991, Traes_2BL_5FD0F5883, Traes_1DS_04B2A3FBB, Traes_2AL_8BF94C3FC, Traes_3AL_D6A5594B5, Traes_5AL_31B0A489E, TRAES3BF099600140CFD_g, Traes_4DL_31565A49E, TRAES3BF087200010CFD_g, Traes_4BL_A5D686575, Traes_6AL_E04FE9698, Traes_2DS_6973E2FF5, TRAES3BF058100010CFD_g, Traes_7DS_EE936B910, EPlTAEG00000004820, Traes_5BL_16CB968FB, Traes_2DS_D3BA8D38F1, Traes_5DS_50513AB5E, Traes_5BS_4D9BE1834, Traes_1AL_ED72E167A, Traes_3AL_BD687E543, Traes_5AL_2BC112305, Traes_2BL_60577DBAE1,
Traes_2AL_BB97D9F90, Traes_2BL_757C6A37E, Traes_2BL_E7EFD06D6, Traes_7DS_535C99973, EPlTAEG00000006782, TRAES3BF081300060CFD_g, Traes_5BL_B580E79BC, Traes_1AL_A717981EE, Traes_4AL_7C6CAB5FF, Traes_7DS_F61639C57, Traes_6DL_556C8CC72, Traes_6DL_3BC4F011C, Traes_5BL_077D7FCAA, Traes_2DS_8AFC93EF9, Traes_2DS_A94522E7C, Traes_6DL_EAE6E3AC1, Traes_4BL_45EA5BAB3, EPlTAEG00000006349, Traes_4AL_01DC58A88, Traes_2BL_224448DAB, Traes_1DS_427E0E3C7, Traes_5DL_DADAF7DC3, Traes_4AL_6BCC55248, Traes_7AS_47F33286F, EPlTAEG00000003326,
Traes_2AL_25AB78DA6, Traes_5BS_5775CC444, EPlTAEG00000003235, Traes_2AL_3525D321A, TRAES3BF032000090CFD_g, Traes_4DS_A0B032FFF, Traes_7DS_E11D4E72C, TRAES3BF011000010CFD_g, Traes_2DS_035AA95E3, Traes_2DL_491C32D75, Traes_5DL_7DB3B9A14, Traes_5BL_305405311, Traes_6AS_8DED30A62, TRAES3BF278100140CFD_g, Traes_4DL_8ACB43847, Traes_1DS_309F807A1, Traes_2BL_09A8A7A8A, Traes_2DL_1676068FB, Traes_5DL_D3AA8B440, Traes_2DL_E9500359E, Traes_4BL_CC8E15D8A, Traes_3DL_529B9DEC3, EPlTAEG00000001707, Traes_6DL_22C536081, Traes_3AL_7BD02D57A,
Traes_5DL_DFB68E9AA1, Traes_1AS_60577DBAE, Traes_3DS_1A8DD29C0, Traes_4AL_E49650760, TRAES3BF012700010CFD_g, Traes_1DS_C063CD45A, Traes_7DS_3A823DCC0, Traes_3DS_2EA183FC3, Traes_3AL_224FB10D3, Traes_2AL_3B49FB6D4, Traes_2DL_489652871, Traes_7AL_8558ADD02, Traes_2BL_0574E1B45, Traes_2DS_508DEDCC5, Traes_1BS_672D28589, Traes_6AL_78D66D6C7, Traes_4BL_33CC47B5D, Traes_3DS_0ACE114B8, Traes_5DL_E01F0780C, Traes_7BS_1224E5EB1, EPlTAEG00000003717, Traes_4DL_B3E978E9F, Traes_1AL_A37D78764, Traes_4AL_8ECAE34E1, Traes_6DS_7E41AE965,
EPlTAEG00000003281, Traes_2BL_B0DA0AF08, Traes_7BS_76BE85982, Traes_5BL_928131264, Traes_7AS_6A4480EE7, Traes_6DL_788E0C8CE, EPlTAEG00000007608, Traes_7DL_0D9D56EC9, Traes_6AS_CEA02191C, Traes_2AS_B1E630276, EPlTAEG00000006291, Traes_1AL_AFCB4BBC6, TRAES3BF115500010CFD_g, Traes_2BL_A8C8ACB9C, Traes_3AS_2769E476D, Traes_2DS_E3708E8B6, Traes_5DL_96E112714, Traes_7BL_6EE2BAB37, Traes_2AL_8D98F7FD3, Traes_2BL_F09BA733D, Traes_4DS_1FEA099C6, EPlTAEG00000001466, Traes_2BS_C6DD1091B, TRAES3BF006300070CFD_g, Traes_7AL_158E31A67,
Traes_4DL_8D628D287, Traes_2AL_D1A266D6F, Traes_7AL_31A86A0D7, EPlTAEG00000009536, Traes_7DS_3432E98CE, Traes_6AL_8519351FB, Traes_3DL_421F6D2AB, Traes_5AL_0111F1298, Traes_1DS_699E8959C, Traes_2BL_DEFCD4BDC, TRAES3BF051300040CFD_g, Traes_5DS_6674D49C0, Traes_5BL_2EB18F651, TRAES3BF067500020CFD_g, Traes_7AS_76E1DE4DB, Traes_3AL_8B8B7ECBD, Traes_5BL_EE0F105C0, EPlTAEG00000002804, Traes_7DL_ACA00E6A8, Traes_6BL_4674A8C0D, Traes_1AS_E77FF40DB, Traes_2BS_528FAAFBF, Traes_3DL_A0358F8F5, Traes_2BL_E053477A4, Traes_7BS_C646121F11,
TRAES3BF091400290CFD_g, Traes_4BL_80A974883, Traes_3AS_F4917FFB1, TRAES3BF057400110CFD_g, EPlTAEG00000001549, TRAES3BF035000010CFD_g, Traes_3AL_9EFDF544B, Traes_5DL_B410E2EBA1, Traes_5DL_795A597CD, TRAES3BF172200110CFD_g, TRAES3BF132300030CFD_g, TRAES3BF009600010CFD_g, EPlTAEG00000007220, Traes_7AS_E0D388328, Traes_7DL_A1EFFD36B, Traes_1AL_26A708185, Traes_5BL_32AEFC86D, Traes_7BS_1AADA3F27, Traes_7BS_A97A8D175, Traes_7AL_8D721316C, Traes_6DL_1047A9614, TRAES3BF059600040CFD_g, Traes_2AS_5EE83A4B2, TRAES3BF077900030CFD_g, Traes_4BS_4F642AF82,
Traes_5DS_73606D85A, Traes_2BS_8D25129AA, Traes_5BL_BD8B584C3, Traes_2AS_5810DD9381, EPlTAEG00000008766, Traes_5DL_5E3FB8573, Traes_5AL_34B37D21F, Traes_7DS_104AEA5CD, Traes_6DL_E92F1722C, Traes_5BS_EA45D02B62, Traes_6DL_F97DA39AD, Traes_4BL_E9D7F2B00, Traes_1BS_37301509F, Traes_6DL_0CA95BBB9, Traes_7BL_63DDAD797, Traes_3AL_45BE2A083, EPlTAEG00000003396, Traes_5DS_8C58849C9, Traes_7BS_C2D1B9700, Traes_3B_4F11E8997, Traes_1BL_5ED9A20B31, Traes_2DS_82A20BC4A, Traes_1AS_ECE644985, Traes_1BL_30C14A487, Traes_7AS_2C7102501,
EPlTAEG00000005531, Traes_3AL_A66270792, Traes_4DL_34DDA70AD, Traes_6AL_60AFB444B, TRAES3BF075200070CFD_g, Traes_1DS_0595474EB, Traes_2BL_323AE051E, Traes_4BS_ACBE893D5, Traes_2DL_931B037A7, TRAES3BF044200060CFD_g, Traes_2BS_54C8B1C0D, Traes_6AL_D1F8AEED5, Traes_5BL_57816A701, TRAES3BF065400020CFD_TG, Traes_3AS_B45D1D4FC, TRAES3BF060000090CFD_g, Traes_1BL_A7523182D, Traes_7DL_1A46C6743, Traes_4AL_7C855931B, Traes_1AL_52FE5D716, Traes_4DL_821B96C7E, EPlTAEG00000004672, EPlTAEG00000007438, Traes_4BS_F7AE49D2E, Traes_7BL_68A2C8496,
Traes_4BL_B024907E7, Traes_2DS_832C9A739, Traes_1AL_49393CDA7, Traes_6DL_A20148997, Traes_5DS_A6DB4D2AF, Traes_2DL_DA9025BEE, Traes_5BL_B39EC36F0, Traes_7BL_81EDF024D, Traes_2BL_E97474D26, Traes_5BL_35DBFBEEC, Traes_4DL_61FDD4D19, Traes_2AL_1C8ACDBAC, EPlTAEG00000008127, Traes_3DL_64BF1EBCA, Traes_2BL_77148B8D8, Traes_2BL_9E4DA3DB5, Traes_5AL_FADCCFF23, Traes_6AL_60577DBAE, Traes_1AS_DDCA5C83F, EPlTAEG00000007980, Traes_2AS_9729791C8, EPlTAEG00000000886, Traes_1BL_6F280C355, Traes_4BL_D44ACD58E, Traes_2AL_B9DD92A2E,
EPlTAEG00000003516, TRAES3BF074900020CFD_g, Traes_2BL_65133073E, Traes_7BS_9C61A9363, Traes_5DL_42A308E5B, Traes_5AL_5C76B79F3, EPlTAEG00000006524, TRAES3BF078000100CFD_g, Traes_5BS_4B9554248, Traes_1AS_DA6E71D52, EPlTAEG00000002116, Traes_5BL_2D53A6625, Traes_2DL_BA1B746DF, Traes_4BL_9422485B3, Traes_1AL_C76740616, Traes_3AL_9EFF390A3, Traes_6DL_BA6F2BE81, Traes_6DL_C6E63ED1C, Traes_1BL_83EB4F4FA, Traes_7AS_C8EC43BEB, Traes_2DL_ECA9B55F5, Traes_5BS_9E8C8FAB0, Traes_2AS_6C89A3064, Traes_4BS_0D2EA290D, Traes_4DL_469179461,
Traes_6BL_EB62B28F2, Traes_7AS_31BBD1E59, Traes_3AL_7AF538601, Traes_4AL_0A3D7BB7F, Traes_5DL_7029D827B, EPlTAEG00000006842, EPlTAEG00000007647, Traes_5BL_090F69E0C, Traes_6DL_D6D7A8220, Traes_5AL_0CFF03836, Traes_3DL_5B84D3373, TRAES3BF014300010CFD_g, TRAES3BF090100040CFD_NCG, Traes_1BL_3BD29FFFF, Traes_2BS_04089466E, Traes_6BL_55882F049, Traes_3B_F00776502, Traes_2DL_12A2889E7, Traes_4BS_1D85ABB56, Traes_6AS_402C434EB, Traes_5BL_153BEEBD9, Traes_3AS_48A21EBCE, Traes_5BL_46DAD7F2E
